Lipoprotein biosynthesis (signal peptide cleavage) in Owenweeksia hongkongensis DSM 17368

Class: Protein modification. Proteins placed by automatic annotation (unreviewed entries).

Other members. Genes: lspA (Oweho_2567, G8R8E2)
